Type II secretion/Type IV pili in Sutcliffiella cohnii DSM 6307

Genome GCF_002250055.1 (Bacilli); 10 of 27 orthologous groups present.

- GspE, Type II secretion system/type IV pilus assembly ATPase GspE/PulE/PilB (COG2804): BC6307_RS15165 (WP_235858242.1, 354 aa), BC6307_RS16380 (WP_066414388.1, 555 aa)
- GspF, Type II secretion system/type IV pilus membrane platform protein GspF/PulF/PilC (COG1459): BC6307_RS15160 (WP_066419805.1, 343 aa), BC6307_RS16370 (WP_066414384.1, 402 aa)
- GspL, Type II secretion system/type IV pilus alignment protein GspL/PulL/PilM (COG4972): BC6307_RS16355 (WP_066414376.1, 326 aa)
- GspM, Type II secretion system/type IV pilus alignment protein GspM/PulM/PilN (COG3166): BC6307_RS16350 (WP_066414374.1, 195 aa)
- GspO, Type II secretion system/type IV prepilin peptidase GspO/PulO/PilD (COG1989): BC6307_RS16360 (WP_094366151.1, 249 aa)
- GspO, Type II secretion system/type IV prepilin peptidase GspO/PulO/PilD (COG2165): BC6307_RS15145 (WP_066419800.1, 108 aa), BC6307_RS16390 (WP_066414392.1, 451 aa), BC6307_RS21415 (WP_066419422.1, 125 aa)
- PilO, Type II secretion system/type IV pilus alignment protein PilO (COG3167): BC6307_RS16345 (WP_066414372.1, 232 aa)
- PilF, Type IV pilus assembly pilotin PilF, contains TPR repeats (COG3063): BC6307_RS20950 (WP_066415092.1, 381 aa)
- PilT, Type IV pilus retraction ATPase PilT/PilU (COG2805): BC6307_RS16375 (WP_066414386.1, 345 aa)
- PilV, Type IV pilus minor pilin/pseudopilin PilV (COG4967): BC6307_RS16400 (WP_066414396.1, 126 aa)
Not found in this genome: EpsS (COG6003), FimT (COG4970), GspC (COG3031), GspD (COG1450), GspN (COG6001), GspS (COG6002), ComE (COG4796), PulJ (COG4795), FimV (COG3170), PilA (COG4969), PilE (COG4968), PilJ (COG6004), PilW (COG4966), PilX (COG4726), PilY1 (COG3419), PilX2 (COG6006), PilY2 (COG6005)
